# Phenylalanine metabolism - Peterkaempfera bronchialis
KEGG pathway stri00360
Organism: Peterkaempfera bronchialis (Prokaryotes > Bacteria > Actinomycetota > Peterkaempfera)
The steps and any description are KEGG's general ones. This genome's genes are matched to them by orthology.
Class: Metabolism > Amino acid metabolism

Phenylacetate degradation, phenylaxetate => acetyl-CoA/succinyl-CoA (module M00878, partly present):
1. Phenylacetic acid => Phenylacetyl-CoA. ATP + Phenylacetic acid + CoA <=> AMP + Diphosphate + Phenylacetyl-CoA (R02539, EC 6.2.1.30). Catalysed by phenylacetate-CoA ligase: paaF (C7M71_008110), C7M71_026910.
2. Phenylacetyl-CoA => 2-(1,2-Epoxy-1,2-dihydrophenyl)acetyl-CoA. Phenylacetyl-CoA + Oxygen + NADPH + H+ <=> 2-(1,2-Epoxy-1,2-dihydrophenyl)acetyl-CoA + H2O + NADP+ (R09838, EC 1.14.13.149). Catalysed by ring-1,2-phenylacetyl-CoA epoxidase subunit PaaA: C7M71_008140; ring-1,2-phenylacetyl-CoA epoxidase subunit PaaB: C7M71_008145; ring-1,2-phenylacetyl-CoA epoxidase subunit PaaC: paaI (C7M71_008150); ring-1,2-phenylacetyl-CoA epoxidase subunit PaaD: paaJ (C7M71_008155); ring-1,2-phenylacetyl-CoA epoxidase subunit PaaE: paaK (C7M71_008160).
3. 2-(1,2-Epoxy-1,2-dihydrophenyl)acetyl-CoA <=> 2-Oxepin-2(3H)-ylideneacetyl-CoA (R09837, EC 5.3.3.18). Catalysed by 2-(1,2-epoxy-1,2-dihydrophenyl)acetyl-CoA isomerase: C7M71_001130, C7M71_007360, C7M71_019650.
4. 2-Oxepin-2(3H)-ylideneacetyl-CoA => 3-Oxo-5,6-dehydrosuberyl-CoA semialdehyde. Reaction R09836. No gene is listed for this step.
5. 3-Oxo-5,6-dehydrosuberyl-CoA semialdehyde => 3-Oxo-5,6-dehydrosuberyl-CoA. Reaction R09820. No gene is listed for this step.
6. 3-Oxo-5,6-dehydrosuberyl-CoA => 5-Carboxy-2-pentenoyl-CoA. 3-Oxo-5,6-dehydrosuberyl-CoA + CoA <=> 5-Carboxy-2-pentenoyl-CoA + Acetyl-CoA (R09839, EC 2.3.1.223). Catalysed by 2-(1,2-epoxy-1,2-dihydrophenyl)acetyl-CoA isomerase: C7M71_001130, C7M71_007360, C7M71_019650.
7. 5-Carboxy-2-pentenoyl-CoA => (3S)-3-Hydroxyadipyl-CoA. 5-Carboxy-2-pentenoyl-CoA + H2O <=> (3S)-3-Hydroxyadipyl-CoA (R06942, EC 4.2.1.17). Catalysed by enoyl-CoA hydratase: C7M71_021060.
8. (3S)-3-Hydroxyadipyl-CoA => 3-Oxoadipyl-CoA. (3S)-3-Hydroxyadipyl-CoA + NAD+ <=> 3-Oxoadipyl-CoA + NADH + H+ (R06941, EC 1.1.1.157). Catalysed by 3-hydroxybutyryl-CoA dehydrogenase: C7M71_008135, C7M71_024025, C7M71_020795, C7M71_007355, C7M71_027955.
9. 3-Oxoadipyl-CoA => Succinyl-CoA. Reaction R00829. No gene is listed for this step.

Trans-cinnamate degradation, trans-cinnamate => acetyl-CoA (module M00545, partly present):
1. trans-Cinnamate => cis-3-(3-Carboxyethenyl)-3,5-cyclohexadiene-1,2-diol. trans-Cinnamate + Oxygen + NADH + H+ <=> cis-3-(3-Carboxyethenyl)-3,5-cyclohexadiene-1,2-diol + NAD+ (R06783, EC 1.14.12.19). Catalysed by 3-phenylpropionate/trans-cinnamate dioxygenase ferredoxin reductase component: C7M71_008440, C7M71_006285; 3-phenylpropionate/trans-cinnamate dioxygenase ferredoxin component: C7M71_023565.
2. cis-3-(3-Carboxyethenyl)-3,5-cyclohexadiene-1,2-diol => trans-2,3-Dihydroxycinnamate. Reaction R06785. No gene is listed for this step.
3. From the substrate of step 1: trans-Cinnamate => trans-3-Hydroxycinnamate. Reaction R06781. No gene is listed for this step.
4. trans-3-Hydroxycinnamate => trans-2,3-Dihydroxycinnamate. trans-3-Hydroxycinnamate + Oxygen + NADH + H+ <=> trans-2,3-Dihydroxycinnamate + H2O + NAD+ (R06787, EC 1.14.13.127). Catalysed by 3-(3-hydroxy-phenyl)propionate hydroxylase: C7M71_022300.
5. trans-2,3-Dihydroxycinnamate => 2-Hydroxy-6-ketononatrienedioate. Reaction R06788. No gene is listed for this step.
6. 2-Hydroxy-6-ketononatrienedioate => 2-Hydroxy-2,4-pentadienoate. Reaction R06789. No gene is listed for this step.
7. 2-Hydroxy-2,4-pentadienoate => 4-Hydroxy-2-oxopentanoate. 2-Hydroxy-2,4-pentadienoate + H2O <=> 4-Hydroxy-2-oxopentanoate (R02601, EC 4.2.1.80). Catalysed by 2-keto-4-pentenoate hydratase: C7M71_005330.
8. 4-Hydroxy-2-oxopentanoate => Acetaldehyde. Acetaldehyde + Pyruvate <=> 4-Hydroxy-2-oxopentanoate (R00750, EC 4.1.3.39). Catalysed by 4-hydroxy 2-oxovalerate aldolase: C7M71_004275, dmpG (C7M71_005340).
9. Acetaldehyde <=> Acetyl-CoA. Acetaldehyde + CoA + NAD+ <=> Acetyl-CoA + NADH + H+ (R00228, EC 1.2.1.10). Catalysed by acetaldehyde dehydrogenase: C7M71_005335.

Further reactions:
3-(3-Hydroxyphenyl)propanoic acid => 3-(2,3-Dihydroxyphenyl)propanoate. 3-(3-Hydroxyphenyl)propanoic acid + Oxygen + NADH + H+ <=> 3-(2,3-Dihydroxyphenyl)propanoate + H2O + NAD+ (R06786, EC 1.14.13.127). Catalysed by 3-(3-hydroxy-phenyl)propionate hydroxylase: C7M71_022300.
Phenylpropanoate => cis-3-(Carboxy-ethyl)-3,5-cyclo-hexadiene-1,2-diol. Phenylpropanoate + Oxygen + NADH + H+ <=> cis-3-(Carboxy-ethyl)-3,5-cyclo-hexadiene-1,2-diol + NAD+ (R06782, EC 1.14.12.19). Catalysed by 3-phenylpropionate/trans-cinnamate dioxygenase ferredoxin reductase component: C7M71_008440, C7M71_006285; 3-phenylpropionate/trans-cinnamate dioxygenase ferredoxin component: C7M71_023565.
Phenylacetyl-CoA => Phenylacetic acid. Phenylacetyl-CoA + H2O <=> Phenylacetic acid + CoA (R09840, EC 3.1.2.-). Catalysed by acyl-CoA thioesterase: paaD (C7M71_008115).
Phenylpyruvate <=> L-Phenylalanine. L-Phenylalanine + 2-Oxoglutarate <=> Phenylpyruvate + L-Glutamate (R00694, EC 2.6.1.1, 2.6.1.9). Catalysed by aspartate aminotransferase: C7M71_012130; histidinol-phosphate aminotransferase: C7M71_005930, hisC (C7M71_015835), C7M71_023855, C7M71_030105.
Phenylpyruvate => 2-Hydroxyphenylacetate. Phenylpyruvate + Oxygen <=> 2-Hydroxyphenylacetate + CO2 (R01372, EC 1.13.11.27). Catalysed by 4-hydroxyphenylpyruvate dioxygenase: hppD (C7M71_010225).
2-Phenylacetamide => Phenylacetic acid. 2-Phenylacetamide + H2O <=> Phenylacetic acid + Ammonia (R02540, EC 3.5.1.4). Catalysed by amidase: C7M71_008995.
L-Phenylalanine => Phenethylamine. L-Phenylalanine <=> Phenethylamine + CO2 (R00699, EC 4.1.1.28). Catalysed by aromatic-L-amino-acid/L-tryptophan decarboxylase: C7M71_029515, C7M71_002030, C7M71_006600.
Phenethylamine <=> Phenylacetaldehyde. Phenethylamine + Oxygen + H2O <=> Phenylacetaldehyde + Ammonia + Hydrogen peroxide (R02613, EC 1.4.3.21, 1.4.3.4). Catalysed by monoamine oxidase: C7M71_009830; primary-amine oxidase: C7M71_026585.
Phenylethyl alcohol <=> Phenylacetaldehyde. Phenylethyl alcohol + NAD+ <=> Phenylacetaldehyde + NADH + H+ (R02611, EC 1.1.1.90). Catalysed by aryl-alcohol dehydrogenase: C7M71_008805.
